Clusters of the STRING functional association network
Organism: Vigna angularis

Negative regulation of plant-type hypersensitive response, and PPPDE peptidase domain: A0A0L9TPB5, A0A0L9URP0, A0A0L9UVN7, A0A0L9VBZ5, A0A0L9VJC0
Mixed, incl. Transmembrane protein 230, and Protein retention in Golgi apparatus: A0A0L9T665, A0A0L9TB77, A0A0L9TKH1, A0A0L9TN40, A0A0L9TQX7, A0A0L9TSA6, A0A0L9TT96, A0A0L9TVQ6, A0A0L9U3A9, A0A0L9UAC1, A0A0L9UDJ2, A0A0L9UE75, A0A0L9UEA6, A0A0L9UEX8, A0A0L9UZG5, A0A0L9UZK3, A0A0L9UZV1, A0A0L9V1I1, A0A0L9VA49, A0A0L9VC29, A0A0L9VG23, A0A0L9VJJ3, A0A0L9VM94
Mixed, incl. Transmembrane protein 230, and Protein retention in Golgi apparatus: A0A0L9T665, A0A0L9TB77, A0A0L9TN40, A0A0L9TQX7, A0A0L9TSA6, A0A0L9TT96, A0A0L9TVQ6, A0A0L9UAC1, A0A0L9UDJ2, A0A0L9UE75, A0A0L9UEX8, A0A0L9UZK3, A0A0L9V1I1, A0A0L9VA49, A0A0L9VC29, A0A0L9VG23, A0A0L9VJJ3, A0A0L9VM94
Mixed, incl. Protein retention in Golgi apparatus, and Transmembrane protein 230: A0A0L9T665, A0A0L9TB77, A0A0L9TN40, A0A0L9TQX7, A0A0L9TSA6, A0A0L9TT96, A0A0L9TVQ6, A0A0L9UDJ2, A0A0L9UE75, A0A0L9UZK3
Protein retention in Golgi apparatus, and DNA clamp superfamily: A0A0L9TN40, A0A0L9TSA6, A0A0L9TT96, A0A0L9UE75, A0A0L9UZK3
Clp protease, and ATP-dependent Clp protease ATP-binding subunit CLPT1/2: A0A0L9TDG0, A0A0L9TQU4, A0A0L9TR27, A0A0L9TY38, A0A0L9U055, A0A0L9UDV7, A0A0L9UFK5, A0A0L9ULF2, A0A0L9UQ96, A0A0L9URN2, A0A0L9V7G9, A0A0L9VD22, A0A0L9VI45, A0A0L9VIG6, ClpP
Mixed, incl. Phytol/farnesol kinase, and O-linked glycosylation: A0A0L9UEX8, A0A0L9V1I1, A0A0L9VA49, A0A0L9VC29, A0A0L9VJJ3, A0A0L9VM94
Protein HEAT INTOLERANT 4, and Sucrose transport: A0A0L9TKH1, A0A0L9U3A9, A0A0L9UEA6, A0A0L9UZG5, A0A0L9UZV1
Mixed, incl. ESR-mediated signaling, and Arachidonic acid metabolism: A0A0L9T4X1, A0A0L9T552, A0A0L9T5X0, A0A0L9TAY8, A0A0L9TCU9, A0A0L9TE58, A0A0L9TGX7, A0A0L9TIX4, A0A0L9TLF6, A0A0L9TLZ4, A0A0L9TMS3, A0A0L9TRA0, A0A0L9TTH6, A0A0L9TUN5, A0A0L9TVY2, A0A0L9TXV5, A0A0L9TY44, A0A0L9U2X3, A0A0L9U3L1, A0A0L9U4U7, A0A0L9U674, A0A0L9UAK6, A0A0L9UDY5, A0A0L9UEW7, A0A0L9UFV5, A0A0L9UHA2, A0A0L9UHJ4, A0A0L9UJF0, A0A0L9UKN5, A0A0L9ULX9, A0A0L9UMB8, A0A0L9UQR5, A0A0L9UT56, A0A0L9UU40, A0A0L9UVX6, A0A0L9UYX4, A0A0L9V040, A0A0L9V0D8, A0A0L9V4H8, A0A0L9V6Q0, A0A0L9V9K2, A0A0L9V9Z9, A0A0L9VAU5, A0A0L9VB66, A0A0L9VBH4, A0A0L9VFE6, A0A0L9VFW3, A0A0L9VGH0, A0A0L9VHD6, A0A0L9VJ91, A0A0L9VK16, A0A0L9VKQ4, A0A0L9VMN2, A0A0L9VN57, A0A0L9VP79, A0A0L9VSH0, A0A0L9VSK0, A0A0L9VTA3
Clp protease: A0A0L9TDG0, A0A0L9TQU4, A0A0L9TR27, A0A0L9TY38, A0A0L9U055, A0A0L9URN2, A0A0L9VD22, A0A0L9VI45, A0A0L9VIG6, ClpP
ESR-mediated signaling: A0A0L9T4X1, A0A0L9TCU9, A0A0L9TE58, A0A0L9TGX7, A0A0L9TIX4, A0A0L9TMS3, A0A0L9TTH6, A0A0L9TUN5, A0A0L9TVY2, A0A0L9TXV5, A0A0L9U3L1, A0A0L9U4U7, A0A0L9UAK6, A0A0L9UDY5, A0A0L9UHA2, A0A0L9UKN5, A0A0L9UT56, A0A0L9UVX6, A0A0L9V040, A0A0L9V0D8, A0A0L9V4H8, A0A0L9V9K2, A0A0L9V9Z9, A0A0L9VAU5, A0A0L9VFE6, A0A0L9VHD6, A0A0L9VKQ4, A0A0L9VMN2, A0A0L9VN57, A0A0L9VP79, A0A0L9VSK0
ESR-mediated signaling: A0A0L9T4X1, A0A0L9TE58, A0A0L9TIX4, A0A0L9TMS3, A0A0L9TUN5, A0A0L9TVY2, A0A0L9U3L1, A0A0L9U4U7, A0A0L9UAK6, A0A0L9UDY5, A0A0L9UHA2, A0A0L9UKN5, A0A0L9UT56, A0A0L9UVX6, A0A0L9V040, A0A0L9V0D8, A0A0L9V4H8, A0A0L9V9K2, A0A0L9V9Z9, A0A0L9VFE6, A0A0L9VHD6, A0A0L9VKQ4, A0A0L9VMN2, A0A0L9VN57, A0A0L9VP79, A0A0L9VSK0
Arachidonic acid metabolism, and ESR-mediated signaling: A0A0L9T4X1, A0A0L9TE58, A0A0L9TIX4, A0A0L9TMS3, A0A0L9TVY2, A0A0L9U4U7, A0A0L9UAK6, A0A0L9UDY5, A0A0L9UHA2, A0A0L9UKN5, A0A0L9UT56, A0A0L9UVX6, A0A0L9V040, A0A0L9V4H8, A0A0L9V9K2, A0A0L9VHD6, A0A0L9VKQ4, A0A0L9VMN2, A0A0L9VN57, A0A0L9VP79, A0A0L9VSK0
Arachidonic acid metabolism, and Plant mobile domain: A0A0L9T4X1, A0A0L9TIX4, A0A0L9TMS3, A0A0L9UAK6, A0A0L9UDY5, A0A0L9UHA2, A0A0L9UKN5, A0A0L9UT56, A0A0L9UVX6, A0A0L9V040, A0A0L9V9K2, A0A0L9VHD6, A0A0L9VMN2, A0A0L9VN57, A0A0L9VP79, A0A0L9VSK0
Arachidonic acid metabolism, and Plant mobile domain: A0A0L9TIX4, A0A0L9TMS3, A0A0L9UAK6, A0A0L9UDY5, A0A0L9UKN5, A0A0L9UT56, A0A0L9UVX6, A0A0L9V040, A0A0L9V9K2, A0A0L9VHD6, A0A0L9VMN2
Prostaglandin E synthase 2, and Arachidonic acid metabolism: A0A0L9TIX4, A0A0L9TMS3, A0A0L9UT56, A0A0L9V9K2, A0A0L9VHD6, A0A0L9VMN2
Clp protease: A0A0L9TQU4, A0A0L9TR27, A0A0L9U055, A0A0L9VD22, ClpP
Mostly uncharacterized, incl. Suppressor of white apricot, and DCD domain-containing protein NRP-like: A0A0L9T552, A0A0L9T5X0, A0A0L9TLF6, A0A0L9TLZ4, A0A0L9TRA0, A0A0L9TY44, A0A0L9U2X3, A0A0L9U674, A0A0L9UEW7, A0A0L9UFV5, A0A0L9UHJ4, A0A0L9UJF0, A0A0L9UMB8, A0A0L9UQR5, A0A0L9UU40, A0A0L9UYX4, A0A0L9V6Q0, A0A0L9VBH4, A0A0L9VFW3, A0A0L9VGH0, A0A0L9VJ91, A0A0L9VK16, A0A0L9VSH0, A0A0L9VTA3
Mixed, incl. Cyclin/Cyclin-like subunit Ssn8, and GT29-like superfamiliy: A0A0L9T5X0, A0A0L9TLF6, A0A0L9TRA0, A0A0L9U2X3, A0A0L9U674, A0A0L9UHJ4, A0A0L9UJF0, A0A0L9UYX4, A0A0L9V6Q0, A0A0L9VJ91, A0A0L9VK16, A0A0L9VSH0
Cyclin/Cyclin-like subunit Ssn8, and RNA polymerase II CTD heptapeptide repeat kinase activity: A0A0L9TLF6, A0A0L9TRA0, A0A0L9UHJ4, A0A0L9VJ91, A0A0L9VK16
DCD domain-containing protein NRP-like, and AP-4 complex accessory subunit Tepsin: A0A0L9T552, A0A0L9TY44, A0A0L9UEW7, A0A0L9UMB8, A0A0L9VTA3
Leucine-rich repeat, typical subtype, and C-JID domain: A0A0L9T7A4, A0A0L9T7T4, A0A0L9T7U3, A0A0L9T8I0, A0A0L9TCG0, A0A0L9TGE7, A0A0L9TGK7, A0A0L9TI22, A0A0L9TIB4, A0A0L9TIM8, A0A0L9TL73, A0A0L9TN87, A0A0L9TQ93, A0A0L9TQP9, A0A0L9TSD6, A0A0L9TUX8, A0A0L9U1W5, A0A0L9U486, A0A0L9U5M0, A0A0L9UA32, A0A0L9UAB2, A0A0L9UBZ4, A0A0L9UC37, A0A0L9UCM8, A0A0L9UJ59, A0A0L9UNL2, A0A0L9UPY2, A0A0L9URZ1, A0A0L9UUN5, A0A0L9UVA0, A0A0L9UVI3, A0A0L9UW21, A0A0L9V4F0, A0A0L9V5H6, A0A0L9VA96, A0A0L9VCJ2, A0A0L9VDI7, A0A0L9VFH3, A0A0L9VJF8, A0A0L9VJL1, A0A0L9VJL3, A0A0L9VJW3, A0A0L9VK13, A0A0L9VK69, A0A0L9VK72, A0A0L9VKC1, A0A0L9VNB5, A0A0L9VT70
Leucine-rich repeat, typical subtype, and C-JID domain: A0A0L9T7A4, A0A0L9T7T4, A0A0L9T8I0, A0A0L9TCG0, A0A0L9TGE7, A0A0L9TGK7, A0A0L9TI22, A0A0L9TIB4, A0A0L9TIM8, A0A0L9TN87, A0A0L9TQ93, A0A0L9TQP9, A0A0L9TSD6, A0A0L9TUX8, A0A0L9U1W5, A0A0L9U5M0, A0A0L9UAB2, A0A0L9UBZ4, A0A0L9UC37, A0A0L9UCM8, A0A0L9UJ59, A0A0L9UNL2, A0A0L9URZ1, A0A0L9UVA0, A0A0L9UVI3, A0A0L9UW21, A0A0L9V4F0, A0A0L9V5H6, A0A0L9VA96, A0A0L9VCJ2, A0A0L9VDI7, A0A0L9VFH3, A0A0L9VJF8, A0A0L9VJL1, A0A0L9VJW3, A0A0L9VK13, A0A0L9VK69, A0A0L9VKC1, A0A0L9VT70
Leucine-rich repeat, typical subtype, and C-JID domain: A0A0L9T7A4, A0A0L9T8I0, A0A0L9TCG0, A0A0L9TGE7, A0A0L9TGK7, A0A0L9TI22, A0A0L9TIM8, A0A0L9TN87, A0A0L9U1W5, A0A0L9UAB2, A0A0L9UBZ4, A0A0L9UJ59, A0A0L9UNL2, A0A0L9URZ1, A0A0L9UVI3, A0A0L9UW21, A0A0L9V4F0, A0A0L9VA96, A0A0L9VCJ2, A0A0L9VDI7, A0A0L9VFH3, A0A0L9VJF8, A0A0L9VJL1, A0A0L9VJW3, A0A0L9VK13, A0A0L9VKC1, A0A0L9VT70
Mixed, incl. Receptor-like protein 23-like, and mRNA cis splicing, via spliceosome: A0A0L9T8I0, A0A0L9TCG0, A0A0L9TGE7, A0A0L9TGK7, A0A0L9TI22, A0A0L9TIM8, A0A0L9U1W5, A0A0L9UAB2, A0A0L9UBZ4, A0A0L9UJ59, A0A0L9UNL2, A0A0L9V4F0, A0A0L9VA96, A0A0L9VDI7, A0A0L9VFH3, A0A0L9VJF8, A0A0L9VJL1, A0A0L9VKC1
Mixed, incl. Receptor-like protein 23-like, and Disease resistance protein, RPW8-like: A0A0L9TCG0, A0A0L9TGE7, A0A0L9TI22, A0A0L9U1W5, A0A0L9UAB2, A0A0L9UBZ4, A0A0L9V4F0, A0A0L9VA96, A0A0L9VDI7, A0A0L9VJF8, A0A0L9VKC1
Mixed, incl. Disease resistance protein, RPW8-like, and Receptor-like protein 23-like: A0A0L9U1W5, A0A0L9UBZ4, A0A0L9V4F0, A0A0L9VA96, A0A0L9VDI7, A0A0L9VJF8
Mixed, incl. Receptor-like protein RLP12/44/30/35, and C-JID domain: A0A0L9T8I0, A0A0L9TGK7, A0A0L9TIM8, A0A0L9UNL2, A0A0L9VFH3, A0A0L9VJL1
Mixed, incl. Receptor-like protein RLP12/44/30/35, and C-JID domain: A0A0L9TN87, A0A0L9URZ1, A0A0L9UVI3, A0A0L9UW21, A0A0L9VCJ2, A0A0L9VJW3, A0A0L9VK13
Mixed, incl. Leucine-rich repeats, typical (most populated) subfamily, and Leucine Rich repeat: A0A0L9T7T4, A0A0L9TIB4, A0A0L9TQ93, A0A0L9TQP9, A0A0L9TSD6, A0A0L9TUX8, A0A0L9U5M0, A0A0L9UC37, A0A0L9UCM8, A0A0L9UVA0, A0A0L9V5H6, A0A0L9VK69
Mixed, incl. Leucine Rich repeat, and Leucine-rich repeats, typical (most populated) subfamily: A0A0L9TIB4, A0A0L9TQP9, A0A0L9TSD6, A0A0L9U5M0, A0A0L9UC37, A0A0L9UCM8, A0A0L9VK69
Mixed, incl. Leucine rich repeat 4, and Receptor-like protein 23-like: A0A0L9T7T4, A0A0L9TQ93, A0A0L9TUX8, A0A0L9UVA0, A0A0L9V5H6
Leucine rich repeat 4, and Transmembrane receptor protein tyrosine kinase activity: A0A0L9U486, A0A0L9UA32, A0A0L9UUN5, A0A0L9VJL3, A0A0L9VNB5
Mixed, incl. Leucine Rich Repeat, and Leucine Rich repeats (2 copies): A0A0L9TBQ9, A0A0L9TK77, A0A0L9TYR1, A0A0L9TZQ5, A0A0L9TZW4, A0A0L9U738, A0A0L9U809, A0A0L9U834, A0A0L9UBH1, A0A0L9UC21, A0A0L9UL61, A0A0L9URD1, A0A0L9UV51, A0A0L9UXI4, A0A0L9UXU2, A0A0L9V2B3, A0A0L9VF95, A0A0L9VGQ5, A0A0L9VGR8, A0A0L9VIH3, A0A0L9VJK5, A0A0L9VJV8, A0A0L9VJY3, A0A0L9VK00, A0A0L9VK09, A0A0L9VK84, A0A0L9VSW1, A0A0L9VT72, A0A0L9VU97, A0A0L9VUP3
Mixed, incl. Leucine Rich Repeat, and Receptor serine/threonine kinase binding: A0A0L9TBQ9, A0A0L9TK77, A0A0L9TYR1, A0A0L9TZQ5, A0A0L9TZW4, A0A0L9UBH1, A0A0L9UC21, A0A0L9UL61, A0A0L9UV51, A0A0L9UXI4, A0A0L9UXU2, A0A0L9V2B3, A0A0L9VGQ5, A0A0L9VGR8, A0A0L9VIH3, A0A0L9VJK5, A0A0L9VJV8, A0A0L9VJY3, A0A0L9VK00, A0A0L9VK09, A0A0L9VK84, A0A0L9VSW1, A0A0L9VT72, A0A0L9VU97, A0A0L9VUP3
Mostly uncharacterized, incl. Structural constituent of cell wall, and Receptor serine/threonine kinase binding: A0A0L9TK77, A0A0L9TYR1, A0A0L9TZQ5, A0A0L9UC21, A0A0L9UL61, A0A0L9UXU2, A0A0L9VIH3, A0A0L9VK00, A0A0L9VK84, A0A0L9VSW1, A0A0L9VU97
Leucine Rich Repeat, and Leucine rich repeat N-terminal domain: A0A0L9UC21, A0A0L9UXU2, A0A0L9VIH3, A0A0L9VK00, A0A0L9VSW1
Mixed, incl. Receptor serine/threonine kinase binding, and Leucine rich repeat: A0A0L9TBQ9, A0A0L9UBH1, A0A0L9V2B3, A0A0L9VGR8, A0A0L9VJY3, A0A0L9VUP3
Leucine Rich repeats (2 copies), and Leucine rich repeat 4: A0A0L9U738, A0A0L9U809, A0A0L9U834, A0A0L9URD1, A0A0L9VF95
Mixed, incl. Peptide receptor activity, and Receptor serine/threonine kinase binding: A0A0L9TDL7, A0A0L9TN23, A0A0L9U3Y1, A0A0L9UF54, A0A0L9VLZ2
